Regulon: 927555 targets
Species: Arabidopsis lyrata
Database: PlantRegMap
Method: promoter motif matches that lie in conserved elements or pass the FunTFBS conservation filter

Targets with a functional binding site (FunTFBS) (82):
319178, 321593, 325325, 326692, 329070, 333453, 339216, 343891, 346095, 351609, 355947, 357028, 358470, 470110, 470629, 470736, 471117, 471118, 471510, 471708, 473510, 476107, 476353, 476856, 476907,
477585, 477828, 477856, 478076, 478250, 478556, 480767, 480768, 481047, 481819, 481911, 482004, 482282, 486194, 486314, 486891, 487008, 487314, 487575, 491262, 491919, 492046, 492373, 492421, 493251,
494417, 494432, 494703, 497327, 890225, 893389, 897649, 898856, 901342, 903801, 908725, 910096, 910787, 919915, 921680, 922210, 923732, 924364, 927851, 927852, 929751, 929753, 932494, 934108, 934717,
937512, 939238, 942653, 943348, 944342, 950628, 951486

Targets with a motif in a conserved element (257):
918482, 489265, 900966, 496281, 489351, 493564, 354732, 485166, 497309, 488227, 487599, 477207, 490316, 472405, 943817, 492509, 493302, 487385, 477332, 486331, 485612, 316317, 324008, 480614, 941557,
481790, 902768, 930858, 937942, 926743, 480926, 928039, 484672, 486507, 327595, 904398, 472165, 496904, 489834, 483854, 938059, 896317, 348900, 490649, 933784, 479716, 492427, 894414, 951478, 480191,
471036, 470282, 951756, 348240, 485583, 496321, 492418, 931728, 342855, 475557, 475192, 334443, 355384, 492514, 319771, 924591, 312181, 487877, 478694, 496085, 941077, 472619, 892302, 491447, 950465,
925560, 489268, 470546, 325218, 348439, 900975, 911600, 491240, 313386, 907482, 911122, 484476, 914165, 358961, 950295, 922992, 481220, 925447, 483491, 472931, 494472, 899741, 321151, 946829, 494889,
344930, 494931, 919314, 474912, 482973, 888084, 323916, 484289, 479942, 490986, 493077, 491722, 481272, 471863, 471812, 495948, 477017, 491498, 945158, 489305, 940723, 488633, 488863, 487097, 931098,
934384, 934773, 317360, 355185, 472644, 934869, 489360, 472944, 935301, 470256, 905222, 476615, 478259, 322350, 940872, 477449, 494159, 910662, 472144, 474427, 472349, 892043, 941859, 481385, 487657,
492716, 949125, 484948, 926124, 920711, 352566, 481239, 470496, 318077, 925557, 490819, 479741, 895385, 476051, 889972, 471034, 933458, 934205, 912113, 492978, 926527, 922121, 930309, 479245, 495568,
483291, 930044, 485103, 482550, 917551, 897572, 889849, 481192, 493153, 918948, 470251, 327396, 933679, 939093, 890115, 933337, 473609, 486685, 893654, 343262, 941935, 480667, 934014, 492166, 488996,
935653, 495371, 472246, 315955, 496608, 477206, 320377, 493556, 475609, 480948, 484193, 471343, 899703, 927897, 476296, 924110, 921440, 938779, 926962, 483473, 904675, 477546, 485296, 927573, 890208,
950749, 907863, 946947, 477046, 474180, 358443, 483244, 933703, 921218, 482563, 490823, 486026, 478175, 317188, 916522, 897454, 480670, 479532, 947621, 472987, 935749, 476564, 483470, 486082, 477747,
473144, 483760, 919447, 336171, 943574, 921640, 493935
